Transport, Outer Membrane Porin in Pseudomonas lutea DSM 17257
Subsystem of EMBL GEMs Pseudomonas lutea DSM 17257, a genome-scale metabolic model of Pseudomonas lutea DSM 17257. It holds 105 reactions and 10 genes.
The model file names no subsystems; reactions are grouped by the subsystem or pathway that their identifiers have in BiGG, VMH, KEGG or MetaCyc, so a group may be only a fragment of its pathway.

- (R)-Propane-1,2-diol [extracellular space] <-> (R)-Propane-1,2-diol [periplasm]. (R)-Propane-1,2-diol transport via diffusion (extracellular to periplasm), no gene assigned.
- 3 Hydroxyphenylacetic acid [extracellular space] <-> 3 Hydroxyphenylacetic acid [periplasm]. 3 hydroxyphenylacetic acid transport via diffusion extracellular to periplasm, encoded by WP_037013487.1.
- 4-Aminobutanoate [extracellular space] <-> 4-Aminobutanoate [periplasm]. 4-aminobutyrate transport via diffusion (extracellular to periplasm), no gene assigned.
- Cis-Aconitate [extracellular space] <-> Cis-Aconitate [periplasm]. Cisaconitat transport via diffusion extracellular to periplasm, encoded by WP_037009858.1.
- Acetate [extracellular space] <-> Acetate [periplasm]. Acetate transport via diffusion (extracellular to periplasm), encoded by WP_037009375.1 or WP_037012239.1.
- Adenine [extracellular space] <-> Adenine [periplasm]. Adenine transport via diffusion (extracellular to periplasm), no gene assigned.
- Agmatine [extracellular space] <-> Agmatine [periplasm]. Agmatine transport via diffusion (extracellular to periplasm), no gene assigned.
- 2-Oxoglutarate [extracellular space] <-> 2-Oxoglutarate [periplasm]. Alpha-ketoglutarate transport via diffusion (extracellular to periplasm), no gene assigned.
- L-Alanine [extracellular space] <-> L-Alanine [periplasm]. L-alanine transport via diffusion (extracellular to periplasm), no gene assigned.
- Allantoin [extracellular space] <-> Allantoin [periplasm]. Allantoin transport via diffusion (extracellular to periplasm), no gene assigned.
- L-Arginine [extracellular space] <-> L-Arginine [periplasm]. L-arginine transport via diffusion (extracellular to periplasm), encoded by WP_037014116.1.
- Arsenite [extracellular space] <-> Arsenite [periplasm]. Arsenite transport via diffusion (extracellular to periplasm), no gene assigned.
- L-Aspartate [extracellular space] <-> L-Aspartate [periplasm]. L-aspartate transport via diffusion (extracellular to periplasm), no gene assigned.
- Butanesulfonate [extracellular space] <-> Butanesulfonate [periplasm]. Butanesulfonate transport via diffusion (extracellular to periplasm), encoded by WP_037009375.1 or WP_037012239.1.
- Butyrate (n-C4:0) [extracellular space] <-> Butyrate (n-C4:0) [periplasm]. Butyrate transport via diffusion (extracellular to periplasm), encoded by WP_037009375.1 or WP_037012239.1.
- Calcium [extracellular space] <-> Calcium [periplasm]. Calcium (Ca+2) transport via diffusion (extracellular to periplasm) (EC 3.6.3.8), encoded by WP_037009375.1 or WP_037012239.1.
- Cadmium [extracellular space] <-> Cadmium [periplasm]. Cadmium (Cd+2) transport via diffusion (extracellular to periplasm), encoded by WP_037009375.1 or WP_037012239.1.
- Choline [extracellular space] <-> Choline [periplasm]. Choline transport via diffusion (extracellular to periplasm), no gene assigned.
- Citrate [extracellular space] <-> Citrate [periplasm]. Citrate transport via diffusion (extracellular to periplasm), encoded by WP_037009858.1.
- Cellobiose [extracellular space] <-> Cellobiose [periplasm]. Cellobiose transport transport via diffusion extracellular to periplasm, encoded by WP_037013487.1.
- Cellobiose [periplasm] -> Cellobiose [cytosol]. Cellobiose transport via permease, no gene assigned.
- Chloride [extracellular space] <-> Chloride [periplasm]. Chloride (Cl-1) transport via diffusion (extracellular to periplasm), encoded by WP_037009375.1 or WP_037012239.1.
- CO2 [extracellular space] <-> CO2 [periplasm]. CO2 transport via diffusion (extracellular to periplasm), encoded by WP_037009375.1 or WP_037012239.1.
- Co2+ [extracellular space] <-> Co2+ [periplasm]. Cobalt (Co+2) transport via diffusion (extracellular to periplasm), encoded by WP_037009375.1 or WP_037012239.1.
- Cu2+ [extracellular space] <-> Cu2+ [periplasm]. Copper (Cu+2) transport via diffusion (extracellular to periplasm), encoded by WP_037009375.1 or WP_037012239.1.
- Cu+ [extracellular space] <-> Cu+ [periplasm]. Copper (Cu+1) transport via diffusion (extracellular to periplasm), encoded by WP_037009375.1 or WP_037012239.1.
- D Arabinose [extracellular space] <-> D Arabinose [periplasm]. D-arabinose transport via diffusion (extracellular to periplasm), encoded by WP_037013487.1.
- Decanoate (n-C10:0) [extracellular space] <-> Decanoate (n-C10:0) [periplasm]. Decanoate transport via diffusion (extracellular to periplasm), no gene assigned.
- D-Lactate [extracellular space] <-> D-Lactate [periplasm]. D-lactate transport via diffusion (extracellular to periplasm), no gene assigned.
- Deoxyribose [extracellular space] <-> Deoxyribose [periplasm]. Deoxyribose transport via diffusion extracellular to periplasm, no gene assigned.
- Ethanesulfonate [extracellular space] <-> Ethanesulfonate [periplasm]. Ethanesulfonate transport via diffusion (extracellular to periplasm), encoded by WP_037009375.1 or WP_037012239.1 or WP_037016248.1.
- Ethanol [extracellular space] <-> Ethanol [periplasm]. Ethanol transport via diffusion (extracellular to periplasm), encoded by WP_037009375.1 or WP_037012239.1.
- Fe2+ [extracellular space] <-> Fe2+ [periplasm]. Iron (II) transport via diffusion (extracellular to periplasm), encoded by WP_037009375.1 or WP_037012239.1.
- Fe3+ [extracellular space] <-> Fe3+ [periplasm]. Iron (III) transport via diffusion (extracellular to periplasm), encoded by WP_037009375.1 or WP_037012239.1.
- Formate [extracellular space] <-> Formate [periplasm]. Formate transport via diffusion (extracellular to periplasm), encoded by WP_037009375.1 or WP_037012239.1.
- L-Fucose [extracellular space] <-> L-Fucose [periplasm]. L-fucose transport via diffusion (extracellular to periplasm), no gene assigned.
- Fumarate [extracellular space] <-> Fumarate [periplasm]. Fumarate transport via diffusion (extracellular to periplasm), no gene assigned.
- L-Galactonate [extracellular space] <-> L-Galactonate [periplasm]. L-galactonate transport via diffusion (extracellular to periplasm), no gene assigned.
- D-Galactonate [extracellular space] <-> D-Galactonate [periplasm]. D-galactonate transport via diffusion (extracellular to periplasm), no gene assigned.
- D-Galactarate [extracellular space] <-> D-Galactarate [periplasm]. D-galactarte transport via diffusion (extracellular to periplasm), no gene assigned.
- D-Galactose [extracellular space] <-> D-Galactose [periplasm]. D-galactose transport via diffusion (extracellular to periplasm), no gene assigned.
- D-Galacturonate [extracellular space] <-> D-Galacturonate [periplasm]. D-galacturonate transport via diffusion (extracellular to periplasm), encoded by WP_037009375.1 or WP_037012239.1.
- D-Gluconate [extracellular space] <-> D-Gluconate [periplasm]. D-gluconate transport via diffusion (extracellular to periplasm), no gene assigned.
- D-Glucarate [extracellular space] <-> D-Glucarate [periplasm]. D-glucarate transport via diffusion (extracellular to periplasm), no gene assigned.
- D-Glucose [extracellular space] <-> D-Glucose [periplasm]. Glucose transport via diffusion (extracellular to periplasm), encoded by WP_037014837.1 or WP_052075287.1.
- D-Glucuronate [extracellular space] <-> D-Glucuronate [periplasm]. D-glucuronat transport via diffusion (extracellular to periplasm), encoded by WP_037009375.1 or WP_037012239.1.
- L-Glutamate [extracellular space] <-> L-Glutamate [periplasm]. L-glutamate transport via diffusion (extracellular to periplasm), encoded by WP_037012631.1.
- Glycine betaine [extracellular space] <-> Glycine betaine [periplasm]. Glycine betaine transport via diffusion (extracellular to periplasm), no gene assigned.
- (R)-Glycerate [extracellular space] <-> (R)-Glycerate [periplasm]. D-glycerate transport via diffusion (extracellular to periplasm), no gene assigned.
- Glycerol [extracellular space] <-> Glycerol [periplasm]. Glycerol transport via diffusion (extracellular to periplasm), encoded by WP_037009375.1 or WP_037012239.1 or WP_037014837.1 or WP_052075287.1.
- Glycine [extracellular space] <-> Glycine [periplasm]. Glycine transport via diffusion (extracellular to periplasm), encoded by WP_037012631.1.
- H2O [extracellular space] <-> H2O [periplasm]. H2O transport via diffusion (extracellular to periplasm), encoded by WP_037009375.1 or WP_037012239.1 (can also be spontaneous).
- Hydrogen sulfide [extracellular space] <-> Hydrogen sulfide [periplasm]. H2s transport via diffusion (extracellular to periplasm), no gene assigned.
- H2 [extracellular space] <-> H2 [periplasm]. Hydrogen transport via diffusion (extracellular to periplasm), encoded by WP_037009375.1 or WP_037012239.1.
- L-Histidine [extracellular space] <-> L-Histidine [periplasm]. L-histidine transport via diffusion (extracellular to periplasm), no gene assigned.
- H+ [extracellular space] <-> H+ [periplasm]. Proton transport via diffusion (extracellular to periplasm), encoded by WP_037009375.1 or WP_037012239.1.
- Hypoxanthine [extracellular space] <-> Hypoxanthine [periplasm]. Hypoxanthine transport via diffusion (extracellular to periplasm), encoded by WP_037009375.1 or WP_037012239.1.
- Isocitrate [extracellular space] <-> Isocitrate [periplasm]. Citrate transport via diffusion extracellular to periplasm, encoded by WP_037009858.1.
- L-Isoleucine [extracellular space] <-> L-Isoleucine [periplasm]. L-isoleucine transport via diffusion (extracellular to periplasm), encoded by WP_037009375.1 or WP_037012239.1.
- Isethionic acid [extracellular space] <-> Isethionic acid [periplasm]. Isethionate transport via diffusion (extracellular to periplasm), encoded by WP_037009375.1 or WP_037012239.1 or WP_037016248.1.
- Potassium [extracellular space] <-> Potassium [periplasm]. Potassium transport via diffusion (extracellular to periplasm), encoded by WP_037009375.1 or WP_037012239.1.
- L-Leucine [extracellular space] <-> L-Leucine [periplasm]. L-leucine transport via diffusion (extracellular to periplasm), encoded by WP_037009375.1 or WP_037012239.1.
- L-Lactate [extracellular space] <-> L-Lactate [periplasm]. L-lactate transport via diffusion (extracellular to periplasm), no gene assigned.
- L-Lysine [extracellular space] <-> L-Lysine [periplasm]. L-lysine transport via diffusion (extracellular to periplasm), encoded by WP_037009375.1 or WP_037012239.1 or WP_037014116.1.
- D-Malate [extracellular space] <-> D-Malate [periplasm]. D-Malate transport via diffusion (extracellular to periplasm), no gene assigned.
- Methanol [extracellular space] <-> Methanol [periplasm]. Methanol transport via diffusion (extracellular to periplasm), encoded by WP_037009375.1 or WP_037012239.1.
- L-Methionine [extracellular space] <-> L-Methionine [periplasm]. L-methionine transport via diffusion (extracellular to periplasm), no gene assigned.
- Magnesium [extracellular space] <-> Magnesium [periplasm]. Magnesium (Mg+2) transport via diffusion (extracellular to periplasm), encoded by WP_037009375.1 or WP_037012239.1.
- Mn2+ [extracellular space] <-> Mn2+ [periplasm]. Manganese (Mn+2) transport via diffusion (extracellular to periplasm), encoded by WP_037009375.1 or WP_037012239.1.
- Molybdate [extracellular space] <-> Molybdate [periplasm]. Molybdate transport via diffusion (extracellular to periplasm), encoded by WP_037009375.1 or WP_037012239.1.
- Methanesulfonate [extracellular space] <-> Methanesulfonate [periplasm]. Methanesulfonate transport via diffusion (extracellular to periplasm), encoded by WP_037009375.1 or WP_037012239.1 or WP_037016248.1.
- Sodium [extracellular space] <-> Sodium [periplasm]. Sodium transport via diffusion (extracellular to periplasm), encoded by WP_037009375.1 or WP_037012239.1.
- Ammonium [extracellular space] <-> Ammonium [periplasm]. Ammonia transport via diffusion (extracellular to periplasm), encoded by WP_037009375.1 or WP_037012239.1 (can also be spontaneous).
- Nickel [extracellular space] <-> Nickel [periplasm]. Nickel transport via diffusion (extracellular to periplasm), encoded by WP_037009375.1 or WP_037012239.1.
- Nitrite [extracellular space] <-> Nitrite [periplasm]. Nitrite transport via diffusion (extracellular to periplasm), encoded by WP_037009375.1 or WP_037012239.1.
- Nitrate [extracellular space] <-> Nitrate [periplasm]. Nitrate transport via diffusion (extracellular to periplasm), encoded by WP_037009375.1 or WP_037012239.1.
- Oxaloacetate [extracellular space] <-> Oxaloacetate [periplasm]. Oxaloacetate transport via diffusion extracellular to periplasm (EC 5.3.2.2), no gene assigned.
- Octanoate (n-C8:0) [extracellular space] <-> Octanoate (n-C8:0) [periplasm]. Octanoate transport via diffusion (extracellular to periplasm), no gene assigned.
- Ornithine [extracellular space] <-> Ornithine [periplasm]. Ornithine transport via diffusion (extracellular to periplasm), no gene assigned.
- Orotate [extracellular space] <-> Orotate [periplasm]. Orotate transport via diffusion (extracellular to periplasm), no gene assigned.
- L-Phenylalanine [extracellular space] <-> L-Phenylalanine [periplasm]. L-phenylalanine transport via diffusion (extracellular to periplasm), no gene assigned.
- Phosphate [extracellular space] <-> Phosphate [periplasm]. Phosphate transport via diffusion (extracellular to periplasm), encoded by WP_037009375.1 or WP_037012239.1.
- Propionate (n-C3:0) [extracellular space] <-> Propionate (n-C3:0) [periplasm]. Propionate transport via diffusion, encoded by WP_037009375.1 or WP_037012239.1.
- Phenylpropanoate [extracellular space] <-> Phenylpropanoate [periplasm]. 3-phenylpropionate transport via diffusion (extracellular to periplasm), no gene assigned.
- L-Prolinylglycine [extracellular space] <-> L-Prolinylglycine [periplasm]. L-Prolinylglycine transport via diffusion (extracellular to periplasm), no gene assigned.
- L-Proline [extracellular space] <-> L-Proline [periplasm]. L-proline transport via diffusion (extracellular to periplasm), encoded by WP_037009897.1.
- Pyruvate [extracellular space] <-> Pyruvate [periplasm]. Pyruvate transport via diffusion (extracellular to periplasm), encoded by WP_037009375.1 or WP_037012239.1.
- D-Ribose [extracellular space] <-> D-Ribose [periplasm]. Ribose transport via diffusion (extracellular to periplasm), no gene assigned.
- L-Serine [extracellular space] <-> L-Serine [periplasm]. L-serine transport via diffusion (extracellular to periplasm), no gene assigned.
- Shikimate [extracellular space] <-> Shikimate [periplasm]. Shikimate transport via diffusion (extracellular to periplasm), no gene assigned.
- Sulfite [extracellular space] <-> Sulfite [periplasm]. Sulfite transport via diffusion (extracellular to periplasm), encoded by WP_037009375.1 or WP_037012239.1.
- Sulfate [extracellular space] <-> Sulfate [periplasm]. Sulfate transport via diffusion (extracellular to periplasm), encoded by WP_037009375.1 or WP_037012239.1.
- Spermidine [extracellular space] <-> Spermidine [periplasm]. Spermidine transport via diffusion (extracellular to periplasm), no gene assigned.
- Sulfoacetate [extracellular space] <-> Sulfoacetate [periplasm]. Sulfoaceate transport via diffusion (extracellular to periplasm), encoded by WP_037009375.1 or WP_037012239.1.
- D-tartrate [extracellular space] <-> D-tartrate [periplasm]. D-tartrate transport via diffusion (extracellular to periplasm), no gene assigned.
- L-tartrate [extracellular space] <-> L-tartrate [periplasm]. Tartrate transport via diffusion (extracellular to periplasm), no gene assigned.
- Taurine [extracellular space] <-> Taurine [periplasm]. Taurine transport via diffusion (extracellular to periplasm), encoded by WP_037009375.1 or WP_037012239.1 or WP_037016248.1.
- Trehalose [extracellular space] <-> Trehalose [periplasm]. Trehalose transport via diffusion (extracellular to periplasm), no gene assigned.
- Thiosulfate [extracellular space] <-> Thiosulfate [periplasm]. Thiosulfate transport via diffusion (extracellular to periplasm), encoded by WP_037009375.1 or WP_037012239.1.
- L-Tyrosine [extracellular space] <-> L-Tyrosine [periplasm]. L-tyrosine transport via diffusion (extracellular to periplasm), no gene assigned.
- Urea [extracellular space] <-> Urea [periplasm]. Urea transport via diffusion (extracellular to periplasm), no gene assigned.
- L-Valine [extracellular space] <-> L-Valine [periplasm]. L-valine transport via diffusion (extracellular to periplasm), encoded by WP_037009375.1 or WP_037012239.1.
- D-Xylose [extracellular space] <-> D-Xylose [periplasm]. D-xylose transport via diffusion (extracellular to periplasm), no gene assigned.
- L-Xylulose [extracellular space] <-> L-Xylulose [periplasm]. L-xylulose transport via diffusion (extracellular to periplasm), no gene assigned.
- Zinc [extracellular space] <-> Zinc [periplasm]. Zinc (Zn+2) transport via diffusion (extracellular to periplasm), encoded by WP_037009375.1 or WP_037012239.1.

Genes: WP_037013487.1, WP_037009858.1, WP_037009375.1, WP_037012239.1, WP_037014116.1, WP_037016248.1, WP_037014837.1, WP_052075287.1, WP_037012631.1, WP_037009897.1